Isopentenyl diphosphate biosynthesis via DXP pathway in Mesobacillus campisalis

Class: Isoprenoid biosynthesis. Proteins placed by automatic annotation (unreviewed entries).

Sub-pathway: isopentenyl diphosphate from 1-deoxy-D-xylulose 5-phosphate
Step 1 of 6: 1-deoxy-D-xylulose-5-phosphate reductoisomerase (EC 1.1.1.267). Genes: dxr (WQ57_02450, A0A0M2SYC9)
  2-C-methyl-D-erythritol 4-phosphate + NADP(+) = 1-deoxy-D-xylulose 5-phosphate + NADPH + H(+) [RHEA:13717]
Step 2 of 6: 2-C-methyl-D-erythritol 4-phosphate cytidylyltransferase (EC 2.7.7.60). Genes: ispD (WQ57_15795, A0A0M2SWM4)
  2-C-methyl-D-erythritol 4-phosphate + CTP + H(+) = 4-CDP-2-C-methyl-D-erythritol + diphosphate [RHEA:13429]
Step 3 of 6: 4-(cytidine 5'-diphospho)-2-C-methyl-D-erythritol kinase (EC 2.7.1.148). Genes: ipk (WQ57_18145, A0A0M2SR84)
  4-CDP-2-C-methyl-D-erythritol + ATP = 4-CDP-2-C-methyl-D-erythritol 2-phosphate + ADP + H(+) [RHEA:18437]
Step 4 of 6: 2-C-methyl-D-erythritol 2,4-cyclodiphosphate synthase (EC 4.6.1.12). Genes: ispF (WQ57_15800, A0A0M2STJ3)
  4-CDP-2-C-methyl-D-erythritol 2-phosphate = 2-C-methyl-D-erythritol 2,4-cyclic diphosphate + CMP [RHEA:23864]
Step 5 of 6: (E)-4-hydroxy-3-methylbut-2-enyl-diphosphate synthase (flavodoxin) (EC 1.17.7.3). Genes: ispG (WQ57_24925, A0A0M2SJY7)
  (2E)-4-hydroxy-3-methylbut-2-enyl diphosphate + oxidized [flavodoxin] + H2O + 2 H(+) = 2-C-methyl-D-erythritol 2,4-cyclic diphosphate + reduced [flavodoxin] [RHEA:43604]
Step 6 of 6: 4-hydroxy-3-methylbut-2-enyl diphosphate reductase (EC 1.17.7.4). Genes: ispH (WQ57_24875, A0A0M2SKQ1)
  isopentenyl diphosphate + 2 oxidized [2Fe-2S]-[ferredoxin] + H2O = (2E)-4-hydroxy-3-methylbut-2-enyl diphosphate + 2 reduced [2Fe-2S]-[ferredoxin] + 2 H(+) [RHEA:24488]
  dimethylallyl diphosphate + 2 oxidized [2Fe-2S]-[ferredoxin] + H2O = (2E)-4-hydroxy-3-methylbut-2-enyl diphosphate + 2 reduced [2Fe-2S]-[ferredoxin] + 2 H(+) [RHEA:24825]
